Pathway: Nicotinate and nicotinamide metabolism - Cardiocondyla obscurior
KEGG pathway cobs00760
Organism: Cardiocondyla obscurior (Eukaryotes > Animals > Insects > Hymenoptera)
Projected from a reference pathway through KEGG orthologs, so not all of it need apply to this organism.
Only part of this genome's gene assignments is listed here.
Class: Metabolism > Metabolism of cofactors and vitamins

Reactions
  Deamino-NAD+ => NAD+. ATP + Deamino-NAD+ + L-Glutamine + H2O <=> AMP + Diphosphate + NAD+ + L-Glutamate (R00257, EC 6.3.5.1). Catalysed by NAD+ synthase (glutamine-hydrolysing): Nadsyn (139111979).
  Nicotinate D-ribonucleotide <=> Nicotinate. Nicotinate D-ribonucleotide + Diphosphate + ADP + Orthophosphate <=> Nicotinate + 5-Phospho-alpha-D-ribose 1-diphosphate + ATP + H2O + H+ (R01724, EC 6.3.4.21). Catalysed by nicotinate phosphoribosyltransferase: Naprt (139109037).
  Nicotinate D-ribonucleotide => Nicotinate D-ribonucleoside. Nicotinate D-ribonucleotide + H2O <=> Nicotinate D-ribonucleoside + Orthophosphate (R03346, EC 3.1.3.5). Catalysed by 5'-nucleotidase: Nt5b (139111056); 5'-nucleotidase: 139103647.
  Nicotinate D-ribonucleoside <=> Nicotinate. Nicotinate D-ribonucleoside + Orthophosphate <=> Nicotinate + alpha-D-Ribose 1-phosphate + H+ (R02295, EC 2.4.2.1). Catalysed by purine-nucleoside phosphorylase: 139108710.
  Nicotinate D-ribonucleoside => Nicotinate D-ribonucleotide. Nicotinate D-ribonucleotide + ADP <=> Nicotinate D-ribonucleoside + ATP (R03347, EC 2.7.1.173). Catalysed by nicotinamide/nicotinate riboside kinase: Nrk1 (139106023).
  NAD+ => Nicotinamide. NAD+ + H2O <=> Nicotinamide + ADP-ribose (R00102, EC 3.2.2.6). Catalysed by NAD(+) hydrolase SARM1: Sarm (139111398).
  NAD+ => Nicotinamide. NAD+ + Histone N6-acetyl-L-lysine + H2O <=> Nicotinamide + Histone-L-lysine + O-Acetyl-ADP-ribose + H+ (R10633, EC 2.3.1.286). Catalysed by NAD-dependent protein deacetylase sirtuin 1: Sirt1 (139103288); NAD-dependent protein deacetylase sirtuin 2: Sirt2 (139110726); NAD-dependent protein deacetylase/lipoamidase sirtuin 4: Sirt4 (139101377); NAD-dependent protein deacetylase sirtuin 5: 139112444; NAD-dependent protein deacetylase sirtuin 6: Sirt6 (139102100); NAD-dependent protein deacetylase sirtuin 7: Sirt7 (139109561).
  NAD+ => Nicotinamide. NAD+ + Protein N6-acetyl-L-lysine + H2O <=> Nicotinamide + Protein lysine + O-Acetyl-ADP-ribose + H+ (R10634, EC 2.3.1.286). Catalysed by NAD-dependent protein deacetylase sirtuin 1: Sirt1; NAD-dependent protein deacetylase sirtuin 2: Sirt2; NAD-dependent protein deacetylase/lipoamidase sirtuin 4: Sirt4; NAD-dependent protein deacetylase sirtuin 5: 139112444; NAD-dependent protein deacetylase sirtuin 6: Sirt6; NAD-dependent protein deacetylase sirtuin 7: Sirt7.
  Nicotinamide D-ribonucleotide => Nicotinamide-beta-riboside. Nicotinamide D-ribonucleotide + H2O <=> Nicotinamide-beta-riboside + Orthophosphate (R02323, EC 3.1.3.5). Catalysed by 5'-nucleotidase: Nt5b; 5'-nucleotidase: 139103647.
  Nicotinamide-beta-riboside <=> Nicotinamide. Nicotinamide-beta-riboside + Orthophosphate <=> Nicotinamide + alpha-D-Ribose 1-phosphate (R02294, EC 2.4.2.1). Catalysed by purine-nucleoside phosphorylase: 139108710.
  Nicotinamide-beta-riboside => Nicotinamide D-ribonucleotide. ATP + Nicotinamide-beta-riboside <=> ADP + Nicotinamide D-ribonucleotide (R02324, EC 2.7.1.22). Catalysed by nicotinamide/nicotinate riboside kinase: Nrk1.
